Organism: Physcomitrium patens
Source: MapMan bin assignment (MapMan 3, cosmoss V1.6)

Genes assigned to this bin (5):
Pp1s13_238V6.1, Pp1s207_12V6.1, Pp1s2_482V6.1, Pp1s31_190V6.1, Pp1s38_289V6.1

MapMan bin: mitochondrial electron transport / ATP synthesis > NADH-DH > complex I > carbonic anhydrase
Identifier: 9.1.1.5
Parent bin: mitochondrial electron transport / ATP synthesis > NADH-DH > complex I
